starch degradation II

Organism: Solanum lycopersicum
Source: TomatoCyc table of 20230103 (computationally predicted pathway/genome database)

Identifier: PWY-6724
Synonyms: starch mobilization in chloroplast stroma; transitory starch degradation in chloroplast stroma; starch degradation in chloroplast stroma
Pathway class: Starch Degradation
Linked pathways: starch -> starch biosynthesis; D-GLUCOSE -> to cytosol -> sucrose biosynthesis I (from photosynthesis)
Evidence in the reference record: computational, experimental
References: PMID 12508068, 10907795, 15286293, 20443193, 11468361, 9750347, 9761796, 11359613, 12508060, 10652124, 20192737, 17631522, 20018599, 19141707

Summary (from the reference record of this pathway):
General Background Plants accumulate and mobilize starch in both photosynthetic tissue (leaves) and non-photosynthetic storage tissues (such as tuber and seed endosperm). In leaves, starch is synthesized during the light period and is degraded during the dark period. In storage tissues, starch is degraded during tuber sprouting and seed germinating. Except for seed endosperm where starch degradation occurs in an acellular tissue, starch degradation generally occurs in the plastids (chloroplast of leaves and amyloplast of tubers) where starch accumulates. Isoforms of the starch degradation enzymes are also found and in many cases abundant in extra-plastidic subcellular locations in leaves and tubers. Their physiological functions are not well understood [PMID 20192737]. About This Pathway In leaves, starch biosynthesis leads to the formation of granules in the chloroplast stroma during the light period and the granules are degraded during the dark period. The starch granules have very complex structures. Starch is composed of two different polyglucan chains, amylopectins and α-amyloses. The amylopectin chains form double helices that are tightly packed in layers of crystalline lamellae. Starch degradation must proceed from the outside of these granules and requires the disruption of the tight association between amylopectin chains [PMID 20192737]. Recent work has helped to reveal multiple enzymes that are involved in making the exterior polyglucan chains on the starch polymers more accessible to hydrolytic degradation. Notably, in Arabidopsis two enzymes, glucan, water dikinase (GWD) [PMID 16914145, 17666166] and phosphoglucan, water dikinase (PWD) [PMID 15686522, 15618411] sequentially catalyze the addition of phosphate to the C6 and then the C3 residues of glucosyl residues in the amylopectin chains to move them from an insoluble to a soluble state [PMID 19325165, 20192737]. The SEX4 glucan phosphatase can help to make these soluble chains better substrates for the hydrolytic activity of β-amylases by removing the phosphates residues [PMID 20192737]. β-amylases such as BAM3 remove maltose units from the α-1,4-linked unbranched chains of the amylopectin. Maltose is then transported out of the chloroplast for inclusion in various cytosolic sugar metabolism pathways. As BAM3 and other chloroplastic β-amylases release maltose from the exposed chains, they eventually encounter branch points introduced by α-1,6-linked glucosyl residues. Glucoses linked in this manner are not substrates for β-amylases so these enzymes cannot act on the exposed chains again until a debranching enzyme, such as isoamylase 3 (ISA3) removes the α-1,6 linkages. Chloroplastic β-amylases can then continue to release maltose units for export. Malto-oligosaccharide chains containing fewer than four glucosyl residues can be acted on by DPE1 or other chloroplastic disproportionating enzymes to release glucose. This glucose is also be transported to the cytosol for use in sugar metabolism [PMID 20192737]. Though it is not depicted in this pathway, Chloroplastic β-amylases enzymes also likey act on any α-1,4-linked-malto-oligosaccharide chains that are free in the stroma that contain at least four glucose residues [PMID 20192737]. In some species, including Chlamydomonas reinhardtii [PMID 17018036]and Oryza sativa (rice) [PMID 18621947], the malto-oligosaccharides may also be broken down to α-D-glucose 1-phosphate by malto-oligosaccharide phosphorylase enzymes (see reaction). Although a chloroplastic enzyme with this activity can be found in Arabidopsis (PHS1), there is no evidence that it actually participates in starch degradation in that species [PMID 15173560]. In general, the potential in planta role of these enzymes in starch degradation remains a matter of on-going debate and investigation [PMID 20192737].

Reactions in order:
1. starch + n ATP + n H2O => a 6-phosphogluco-amylopectin + n AMP + n phosphate (EC 2.7.9.4; RXN-12203)
   no enzyme is linked to this step in the database
2. a 6-phosphogluco-amylopectin + n ATP + n H2O => a 6-phosphogluco-3-phosphogluco-amylopectin + n AMP + n phosphate (EC 2.7.9.5; RXN-12204)
   no enzyme is linked to this step in the database
3. a 6-phosphogluco-3-phosphogluco-amylopectin + n H2O => an exposed unphosphorylated, unbranched malto-oligosaccharide tail on amylopectin + n phosphate (EC 3.1.3; RXN-12277)
   enzyme: 6-phosophogluco-3-phosphogluco-starch phosphatase, encoded by Solyc03g111160.3, Solyc06g050230.4, Solyc11g007830.2
4. a 6-phosphogluco-amylopectin + n H2O => an exposed unphosphorylated, unbranched malto-oligosaccharide tail on amylopectin + n phosphate (EC 3.1.3; RXN-12276)
   enzyme: 6-phosophogluco-starch phosphatase, encoded by Solyc03g111160.3, Solyc06g050230.4, Solyc11g007830.2
   follows step 1
5. an exposed unphosphorylated, unbranched malto-oligosaccharide tail on amylopectin + n H2O => maltose + an exposed unphosphorylated, (α-1,6)-branched malto-oligosaccharide tail on amylopectin (EC 3.2.1.2; RXN-12279)
   no enzyme is linked to this step in the database
   follows step 3
6. an exposed unphosphorylated, (α-1,6)-branched malto-oligosaccharide tail on amylopectin + n H2O => amylopectin + n linear malto-oligosaccharide (EC 3.2.1.68; RXN-12280)
   no enzyme is linked to this step in the database
   follows step 7
7. a linear malto-oligosaccharide + H2O => a linear malto-oligosaccharide + maltose (EC 3.2.1.2; RXN-12384)
   no enzyme is linked to this step in the database
8. a glucan + maltotriose <=> a glucan + D-glucopyranose (EC 2.4.1.25; RXN-12391)
   enzyme: 4-α-glucanotransferase, encoded by Solyc04g053120.3
9. an exposed unphosphorylated, unbranched malto-oligosaccharide tail on amylopectin + n H2O => amylopectin + maltose (EC 3.2.1.2; RXN-12278)
   no enzyme is linked to this step in the database
   follows step 3, 4

Genes (4): Solyc03g111160, Solyc06g050230, ptpkis1, Solyc04g053120
